Pentose phosphate pathway in Cellvibrio mixtus

Class: Carbohydrate degradation. Proteins placed by automatic annotation (unreviewed entries).

Sub-pathway: D-ribose 5-phosphate from D-ribulose 5-phosphate (non-oxidative stage)
Step 1 of 1: ribose-5-phosphate isomerase (EC 5.3.1.6). Genes: rpiA (CBP51_09440, A0A266QDP3)
  aldehydo-D-ribose 5-phosphate = D-ribulose 5-phosphate [RHEA:14657]

Sub-pathway: D-glyceraldehyde 3-phosphate and beta-D-fructose 6-phosphate from D-ribose 5-phosphate and D-xylulose 5-phosphate (non-oxidative stage)
Step 2 of 3: transaldolase (EC 2.2.1.2). Genes: tal (CBP51_16650, A0A266Q4N9)
  D-sedoheptulose 7-phosphate + D-glyceraldehyde 3-phosphate = D-erythrose 4-phosphate + beta-D-fructose 6-phosphate [RHEA:17053]

Sub-pathway: D-ribulose 5-phosphate from D-glucose 6-phosphate (oxidative stage)
Step 1 of 3: glucose-6-phosphate dehydrogenase (NADP(+)) (EC 1.1.1.49); glucose-6-phosphate dehydrogenase [NAD(P)(+)] (EC 1.1.1.363). Genes: zwf (CBP51_14800, A0A266Q3N6)
  D-glucose 6-phosphate + NADP(+) = 6-phospho-D-glucono-1,5-lactone + NADPH + H(+) [RHEA:15841]
Step 2 of 3: 6-phosphogluconolactonase (EC 3.1.1.31). Genes: pgl (CBP51_14805, A0A266Q508)
  6-phospho-D-glucono-1,5-lactone + H2O = 6-phospho-D-gluconate + H(+) [RHEA:12556]
Step 3 of 3: phosphogluconate dehydrogenase (NADP(+)-dependent, decarboxylating) (EC 1.1.1.44). Genes: CBP51_08110 (A0A266QAR6)
  6-phospho-D-gluconate + NADP(+) = D-ribulose 5-phosphate + CO2 + NADPH [RHEA:10116]
